One carbon pool by folate in Rhodococcus sp. Leaf225
Subsystem of Rhodococcus_sp__Leaf225_SEED_model (roschlec/phdproject), a genome-scale metabolic model of Rhodococcus sp. Leaf225. It holds 8 reactions and 15 genes.
The model file names no subsystems; reactions are grouped by the subsystem or pathway that their identifiers have in BiGG, VMH, KEGG or MetaCyc, so a group may be only a fragment of its pathway.

1. 5,10-methylenetetrahydrofolate:NADP+ oxidoreductase, EC 1.5.1.5
   NADP + 5-10-Methylenetetrahydrofolate ⇌ NADPH + 5-10-Methenyltetrahydrofolate  (cytosol_0)
   Genes: (fig|1736300.4.peg.755 or fig|1736300.4.peg.1834) and (fig|1736300.4.peg.1834 or fig|1736300.4.peg.755)

2. 5,10-Methenyltetrahydrofolate 5-hydrolase(decyclizing), EC 3.5.4.9
   H2O + 5-10-Methenyltetrahydrofolate ⇌ H+ + 10-Formyltetrahydrofolate  (cytosol_0)
   Genes: (fig|1736300.4.peg.1834 or fig|1736300.4.peg.755) and (fig|1736300.4.peg.755 or fig|1736300.4.peg.1834)

3. rxn03005, EC 2.1.2.2
   2 H+ + Tetrahydrofolate + N-Formyl-GAR ⇌ H2O + 5-10-Methenyltetrahydrofolate + GAR  (cytosol_0)
   Genes: fig|1736300.4.peg.923 or fig|1736300.4.peg.343

4. S Aminomethyldihydrolipoylprotein 6S tetrahydrofolate aminomethyltransferase ammonia forming, EC 2.1.2.10
   H2O + 5-10-Methenyltetrahydrofolate ⇌ H+ + 5-Formyltetrahydrofolate  (cytosol_0)
   Genes: fig|1736300.4.peg.343 or fig|1736300.4.peg.923

5. 5-Formyltetrahydrofolate:L-glutamate N-formiminotransferase, EC 2.1.2.5
   L-Glutamate + 5-Formyltetrahydrofolate ⇌ H+ + Tetrahydrofolate + N-Formyl-L-glutamate  (cytosol_0)
   Genes: fig|1736300.4.peg.2269

6. 5,6,7,8-Tetrahydrofolate:NADP+ oxidoreductase, EC 1.5.1.3
   NADP + Tetrahydrofolate ⇌ NADPH + H+ + Dihydrofolate  (cytosol_0)
   Genes: fig|1736300.4.peg.2406 or fig|1736300.4.peg.2111 or fig|1736300.4.peg.171 or fig|1736300.4.peg.40 or fig|1736300.4.peg.4006 or fig|1736300.4.peg.816 or fig|1736300.4.peg.3729 or fig|1736300.4.peg.2110 or fig|1736300.4.peg.314

7. Dihydrofolate:NADP+ oxidoreductase, EC 1.5.1.3
   NADP + Dihydrofolate ⇌ NADPH + H+ + Folate  (cytosol_0)
   Genes: fig|1736300.4.peg.3729 or fig|1736300.4.peg.2110 or fig|1736300.4.peg.314 or fig|1736300.4.peg.171 or fig|1736300.4.peg.2406 or fig|1736300.4.peg.2111 or fig|1736300.4.peg.816 or fig|1736300.4.peg.4006 or fig|1736300.4.peg.40

8. 5-Formyltetrahydrofolate cyclo-ligase (ADP-forming), EC 6.3.3.2
   ATP + 5-Formyltetrahydrofolate → ADP + Phosphate + 5-10-Methenyltetrahydrofolate  (cytosol_0)
   Genes: fig|1736300.4.peg.388